A KEGG organism pathway
Organism: Coregonus clupeaformis (lake whitefish) (Eukaryotes > Animals > Fishes > other Teleostei)
Derived from the reference map by orthology, which does not show that the pathway is active here.

Reaction sequence 1 (genes listed for only part of it):
(1) Heparan sulfate <=> (GlcA)2 (GlcN)1 (GlcNAc)1 (LIdoA)1 (S)4. Heparan sulfate + H2O <=> Heparan sulfate + G13034 (R07811, EC 3.2.1.166). Catalysed by heparanase: 121573982, hpse (121582206).
(2) (GlcA)2 (GlcN)1 (GlcNAc)1 (LIdoA)1 (S)4 => (GlcA)2 (GlcN)1 (GlcNAc)1 (LIdoA)1 (S)3. G13034 + H2O <=> G13035 + Sulfate (R07812, EC 3.1.6.13). Catalysed by iduronate 2-sulfatase: 121545498, ids (123492866).
(3) (GlcA)2 (GlcN)1 (GlcNAc)1 (LIdoA)1 (S)3 => (GlcA)2 (GlcN)1 (GlcNAc)1 (S)3. G13035 + H2O <=> G13036 + L-Iduronic acid (R07813, EC 3.2.1.76). Catalysed by L-iduronidase: idua (121530625).
(4) (GlcA)2 (GlcN)1 (GlcNAc)1 (S)3 => (GlcA)2 (GlcN)1 (GlcNAc)1 (S)2. G13036 + H2O <=> G13037 + Sulfate (R07814, EC 3.10.1.1). Catalysed by N-sulfoglucosamine sulfohydrolase: sgsh (121534305).
(5) (GlcA)2 (GlcN)1 (GlcNAc)1 (S)2 => (GlcA)2 (GlcNAc)2 (S)2. Acetyl-CoA + G13037 <=> CoA + G13038 (R07815, EC 2.3.1.78). Catalysed by heparan-alpha-glucosaminide N-acetyltransferase: si:dkey-192p21.6 (121553517), hgsnat (121562675).
(6) (GlcA)2 (GlcNAc)2 (S)2 => (GlcA)2 (GlcNAc)1 (S)2. G13038 + H2O <=> G13039 + N-Acetyl-D-glucosamine (R07816, EC 3.2.1.50). Catalysed by alpha-N-acetylglucosaminidase: 121547177.
(7) (GlcA)2 (GlcNAc)1 (S)2 => (GlcA)2 (GlcNAc)1 (S)1. Reaction R07817. No gene is listed for this step.
(8) (GlcA)2 (GlcNAc)1 (S)1 => (GlcA)1 (GlcNAc)1 (S)1. G13040 + H2O <=> G09660 + D-Glucuronate (R07818, EC 3.2.1.31). Catalysed by beta-glucuronidase: 121574100, 121579133.
(9) (GlcA)1 (GlcNAc)1 (S)1 => (GlcA)1 (GlcNAc)1. G09660 + H2O <=> G02632 + Sulfate (R07819, EC 3.1.6.14). Catalysed by N-acetylglucosamine-6-sulfatase: gnsa (121558509), gnsb (121582128).

Reaction sequence 2 (genes listed for only part of it):
(1) Keratan sulfate => (Gal)2 (GlcNAc)2 (S)3. Reaction R07805. No gene is listed for this step.
(2) (Gal)2 (GlcNAc)2 (S)3 => (Gal)2 (GlcNAc)2 (S)2. G01945 + H2O <=> G01977 + Sulfate (R07806, EC 3.1.6.4). Catalysed by N-acetylgalactosamine-6-sulfatase: galns (121548309).
(3) (Gal)2 (GlcNAc)2 (S)2 => (Gal)1 (GlcNAc)2 (S)2. G01977 + H2O <=> G13073 + D-Galactose (R07807, EC 3.2.1.23). Catalysed by beta-galactosidase: 121550285.
(4) (Gal)1 (GlcNAc)2 (S)2 => (Gal)1 (GlcNAc)2 (S)1. G13073 + H2O <=> G13074 + Sulfate (R07808, EC 3.1.6.14). Catalysed by N-acetylglucosamine-6-sulfatase: gnsa, gnsb.
(5) (Gal)1 (GlcNAc)2 (S)1 => (Gal)1 (GlcNAc)1 (S)1. G13074 + H2O <=> G01391 + N-Acetyl-D-glucosamine (R07809, EC 3.2.1.52). Catalysed by hexosaminidase: hexa (121531499), hexb (121541471), 121582159.
* Alternative to steps 4-5: (Gal)1 (GlcNAc)2 (S)2 => (Gal)1 (GlcNAc)1 (S)1. G13073 + H2O <=> G01391 + N-Acetyl-D-glucosamine 6-sulfate (R07810, EC 3.2.1.52). Catalysed by hexosaminidase: hexa, hexb, 121582159.

Reaction sequence 3 (genes listed for only part of it):
(1) Dermatan sulfate => (GalNAc)2 (GlcA)1 (LIdoA)1 (S)3. Reaction R07820. No gene is listed for this step.
(2) (GalNAc)2 (GlcA)1 (LIdoA)1 (S)3 => (GalNAc)2 (GlcA)1 (LIdoA)1 (S)2. G13041 + H2O <=> G13042 + Sulfate (R07821, EC 3.1.6.13). Catalysed by iduronate 2-sulfatase: 121545498, ids.
(3) (GalNAc)2 (GlcA)1 (LIdoA)1 (S)2 => (GalNAc)2 (GlcA)1 (S)2. G13042 + H2O <=> G12336 + L-Iduronic acid (R07822, EC 3.2.1.76). Catalysed by L-iduronidase: idua.
(4) (GalNAc)2 (GlcA)1 (S)2 => (GalNAc)2 (GlcA)1 (S)1. G12336 + H2O <=> G13043 + Sulfate (R07823, EC 3.1.6.12). Catalysed by arylsulfatase B: 121541557.
(5) (GalNAc)2 (GlcA)1 (S)1 => DWA-2. G13043 + H2O <=> DWA-2 + N-Acetylgalactosamine (R07824, EC 3.2.1.35). Catalysed by hyaluronoglucosaminidase: 121531195, 121531379, si:dkey-72l14.3 (121538161), 121539960, 121543974, 121546831, 121575491, 121578411.

Further reactions:
* (GalNAc)2 (GlcA)1 (S)2 => DWA-2. G12336 + H2O <=> DWA-2 + N-Acetylgalactosamine 4-sulfate (R07825, EC 3.2.1.35). Catalysed by hyaluronoglucosaminidase: 121531195, 121531379, si:dkey-72l14.3, 121539960, 121543974, 121546831, 121575491, 121578411.
* Hyaluronic acid => (GlcA)2 (GlcNAc)2. Hyaluronic acid + H2O <=> Hyaluronic acid + G00526 (R10905, EC 3.2.1.35). Catalysed by hyaluronoglucosaminidase: 121531195, 121531379, si:dkey-72l14.3, 121539960, 121543974, 121546831, 121575491, 121578411.
* (GlcA)2 (GlcNAc)2 => (GlcA)1 (GlcNAc)2. G00526 + H2O <=> G00711 + D-Glucuronate (R10830, EC 3.2.1.31). Catalysed by beta-glucuronidase: 121574100, 121579133.

This pathway is Glycosaminoglycan degradation - Coregonus clupeaformis (lake whitefish).
KEGG pathway cclu00531
Class: Metabolism > Glycan biosynthesis and metabolism

Modules complete in this genome:
* Dermatan sulfate degradation (M00076)
* Chondroitin sulfate degradation (M00077)
* Heparan sulfate degradation (M00078)
* Keratan sulfate degradation (M00079)
